Gut microbiome atlas model msp_1546: Primary bile acid biosynthesis
Organism: Muribaculaceae bacterium sp4 (metagenomic species pangenome msp_1546)
8 reactions.
The model file names no subsystems; reactions are grouped by the subsystem or pathway that their identifiers have in BiGG, VMH, KEGG or MetaCyc, so a group may be only a fragment of its pathway.

reaction | equation | compartment | EC | gene rule | PMID
rxn02015: Taurocholate amidohydrolase | H2O + Taurocholate ⇌ Taurine + Cholate | cytosol | 3.5.1.24 | - | -
rxn02796: chenodeoxycholoyltaurine amidohydrolase | H2O + Taurochenodeoxycholate ⇌ Taurine + Chenodiol | cytosol | 3.5.1.24, 3.5.1.74 | - | -
rxn02795: Glycochenodeoxycholate amidohydrolase | H2O + Glycochenodeoxycholate ⇌ Glycine + Chenodiol | cytosol | 3.5.1.24 | - | -
rxn04068: Glycocholate amidohydrolase | H2O + Glycocholate ⇌ Glycine + Cholate | cytosol | 3.5.1.24 | - | -
rxn03292: 3alpha,7alpha-Dihydroxy-5beta-cholestane:NAD+ oxidoreductase | NADH + H+ + 7alpha-Hydroxy-5beta-cholestan-3-one → NAD + 5beta-Cholestane-3alpha,7alpha-diol | cytosol | 1.1.1.50, 1.1.1.53 | - | -
rxn03293: 3alpha,7alpha-Dihydroxy-5beta-cholestane:NADP+ oxidoreductase | NADPH + H+ + 7alpha-Hydroxy-5beta-cholestan-3-one → NADP + 5beta-Cholestane-3alpha,7alpha-diol | cytosol | 1.1.1.50, 1.1.1.53 | - | -
rxn03295: 3alpha,7alpha,12alpha-Trihydroxy-5beta-cholestane:NAD+ | NADH + H+ + 7alpha,12alpha-Dihydroxy-5beta-cholestan-3-one → NAD + 3alpha,7alpha,12alpha-Trihydroxycoprostane | cytosol | 1.1.1.50, 1.1.1.53 | - | -
rxn03296: 3alpha,7alpha,12alpha-Trihydroxy-5beta-cholestane:NADP+ | NADPH + H+ + 7alpha,12alpha-Dihydroxy-5beta-cholestan-3-one → NADP + 3alpha,7alpha,12alpha-Trihydroxycoprostane | cytosol | 1.1.1.50, 1.1.1.53 | - | -